MapMan bin: Photosynthesis > calvin cycle > ribulose-1,5-bisphosphat carboxylase/oxygenase (RuBisCo) activity > RuBisCo assembly > assembly factor (RAF2)
Species: Oryza sativa Japonica Group
Database: MapMan bin assignment (MapMan store resource 541)
Identifier: 1.2.1.2.6
Parent bin: Photosynthesis > calvin cycle > ribulose-1,5-bisphosphat carboxylase/oxygenase (RuBisCo) activity > RuBisCo assembly

Genes assigned to this bin (1):
- chrsy.fgenesh.mrna.86
